D-myo-inositol (1,4,5)-trisphosphate biosynthesis

Organism: Beta vulgaris subsp. vulgaris
Source: SugarbeetCyc enzyme list, placed on PMN pathways by enzyme name (computationally predicted pathway/genome database)

Steps:
1. a CDP-diacylglycerol + myo-inositol => a 1-phosphatidyl-1D-myo-inositol + CMP + H+ (EC 2.7.8.11; 2.7.8.11-RXN)
   enzyme: phosphatidylinositol synthase, encoded by BV7_177630_TCYA, BV9_214000_TFZD, BV_024010_RRYI
2. a 1-phosphatidyl-1D-myo-inositol + ATP => a 1-phosphatidyl-1D-myo-inositol 4-phosphate + ADP + H+ (EC 2.7.1.67; 1-PHOSPHATIDYLINOSITOL-KINASE-RXN)
   enzyme: phosphatidylinositol 4-kinase, encoded by BV1_003030_EJSS, BV4_079070_MNTC, BV9_217710_EKJP, BV9_217730_AIXA, BV2_028270_DKFZ, BV5_098650_JGMG, BV3_051950_HHQO, BV3_063740_SCWO, BV_039360_UYMD, BV6_140010_NNEZ
3. a 1-phosphatidyl-1D-myo-inositol 4-phosphate + ATP => a 1-phosphatidyl-1D-myo-inositol 4,5-bisphosphate + ADP + H+ (EC 2.7.1.68; 2.7.1.68-RXN)
   enzyme: phosphatidylinositol 4 phosphate 5 kinase, encoded by BV7_179260_JGZZ, BV1_000120_FDJG, BV1_000300_XGUG, BV1_003750_UJGJ, BV4_084270_YTMX, BV1_017420_WFIQ, BV2_041650_XTNR, BV3_062890_ZEPG, BV5_124960_PDGQ, BV6_131660_KQSK, BV6_143810_XEIX
4. a 1-phosphatidyl-1D-myo-inositol 5-phosphate + ATP => a 1-phosphatidyl-1D-myo-inositol 4,5-bisphosphate + ADP + H+ (EC 2.7.1.149; 2.7.1.149-RXN)
   no enzyme is linked to this step in the database
5. a 1-phosphatidyl-1D-myo-inositol 4,5-bisphosphate + H2O => a 1,2-diacyl-sn-glycerol + D-myo-inositol (1,4,5)-trisphosphate + H+ (EC 3.1.4.11; 3.1.4.11-RXN)
   enzyme: 1-phosphatidylinositol-4,5-bisphosphate phosphodiesterase, encoded by BV7_172040_QPOR, BV7_172050_SDPX, BV7_172070_DRPR, BV7_172080_DKDU, BV2_023740_CAHZ, BV2_023760_MQJD, BV_016080_HHCC
   follows step 3

Genes (31): BV7_177630_TCYA, BV9_214000_TFZD, BV_024010_RRYI, BV1_003030_EJSS, BV4_079070_MNTC, BV9_217710_EKJP, BV9_217730_AIXA, BV2_028270_DKFZ, BV5_098650_JGMG, BV3_051950_HHQO, BV3_063740_SCWO, BV_039360_UYMD, BV6_140010_NNEZ, BV7_179260_JGZZ, BV1_000120_FDJG, BV1_000300_XGUG, BV1_003750_UJGJ, BV4_084270_YTMX, BV1_017420_WFIQ, BV2_041650_XTNR, BV3_062890_ZEPG, BV5_124960_PDGQ, BV6_131660_KQSK, BV6_143810_XEIX, BV7_172040_QPOR, BV7_172050_SDPX, BV7_172070_DRPR, BV7_172080_DKDU, BV2_023740_CAHZ, BV2_023760_MQJD, BV_016080_HHCC

Identifier: PWY-6351
Synonyms: IP3 biosynthesis
Pathway class: Cyclitol Biosynthesis
Linked pathways: D-myo-inositol (1,4,5)-trisphosphate -> D-myo-inositol (1,3,4)-trisphosphate biosynthesis; myo-inositol -> myo-inositol biosynthesis
Evidence in the reference record: computational

Summary (from the reference record of this pathway):
General Background myo-Inositol-containing phospholipids play an important role in the control of cellular functions within eukaryotic cells, being part of the intracellular signal transductions pathways from various regulators, including hormones, neurotransmitters, growth factors, and serum [PMID 164246]. When these regulators interact with their receptors in cell membranes, they induce the hydrolysis of certain phosphoinositides to produce second messenger molecules. A particularly important reaction is the cleavage of 1-phosphatidyl-1D-myo-inositol 4,5-bisphosphate, which produces two important secondary messaengers. One of the cleavage products, D-myo-inositol (1,4,5)-trisphosphate, mobilizes Ca2+ ions from intracellular vesicular stores [PMID 6605482, 6146314] while the other product, 1,2-diacyl-sn-glycerol, activates protein kinase C [PMID 438153, 6232463], resulting in a variety of biochemical and pharmacological responses. The second messengers derived from inositol phospholipids are crucial for initiation of cellular activation, proliferation, differentiation and apoptosis. Variability in the sensitivity of individual receptors to D-myo-inositol (1,4,5)-trisphosphate is a key factor that determines whether transient fluxes of Ca2+ release are destined to remain a localized phenomenon, or instead are recruited to produce calcium waves that sweep across the cell. About This Pathway Phosphatidylinositol is synthesized from CDP-diacylglycerol and myo-inositol by phosphatidylinositol synthase. This compound can be phosphorylated by several kinases. In this pathway, it is converted by phosphatidylinositol 4-kinase enzymes to phosphatidylinositol 4-phosphate, which is phosphorylated again by phosphatidylinositol-4-phosphate 5-kinases to form phosphatidylinositol 4,5-bisphosphate. Even though it has been shown that phosphatidylinositol 4,5-bisphosphate is also synthesized from phosphatidylinositol 5-phosphate [PMID 9367159], it is generally accepted that the majority of the phosphatidylinositol 4,5-bisphosphate in mammalian cells comes from phosphatidylinositol 4-phosphate phosphorylation [PMID 12897244]. The last step in this pathway, which is the most important, is catalyzed by phospholipase C enzymes. These enzymes, acting in response to receptor activation, cleave phosphatidylinositol-4,5-bisphosphate to 1,2-diacylglycerol (DAG) and D-myo-inositol (1,4,5)-trisphosphate (IP3). This signal transduction pathway is common to all eukaryotes, and these enzymes are found from yeast to mammals [PMID 4301226]. However, while yeast only have one or two isoform for each enzyme, mammals have very many isoforms (not all of which are presented here) that are expressed in different tissues and under different circumstances. The presence of so many isoforms enables the transducton of multiple signals without interference in complex networks of signaling cascades that are not yet well understood [PMID 18341203]. For example, humans have at least four isoforms of phosphatidylinositol 4-kinase, four isoforms of phosphatidylinositol-4-phosphate 5-kinase, and eleven isoforms of phospholipase C enzymes that belong to at least six distinct classes [PMID 11395409, 12117804, 17895620].
